Organism: Arabidopsis lyrata
Source: AlyrataCyc enzyme list, placed on PMN pathways by enzyme name (computationally predicted pathway/genome database)

Reactions in order:
1. 2 (2E,6E)-farnesyl diphosphate + NAD(P)H + H+ <=> squalene + 2 diphosphate + NAD(P)+ (EC 2.5.1.21)
   enzyme: squalene synthase, encoded by AL7G16560, AL3G33820, AL8G27520, AL7G16550
2. squalene + dioxygen + a reduced [NADPH-hemoprotein reductase] => (3S)-2,3-epoxy-2,3-dihydrosqualene + H2O + an oxidized [NADPH-hemoprotein reductase] (EC 1.14.14.17)
   enzyme: squalene,NADPH:oxygen oxidoreductase (2,3-epoxidizing), encoded by AL7G12920, AL7G23590, AL6G35540, AL6G35500, AL6G35510, AL6G35530, AL6G35550, AL2G17770, AL4G12410
3. (3S)-2,3-epoxy-2,3-dihydrosqualene => cycloartenol (EC 5.4.99.8)
   enzyme: cycloartenol synthase, encoded by AL3G44070
4. cycloartenol + 2 ferrocytochrome b5 + dioxygen + 2 H+ => 4α-hydroxymethyl,4β,14α-dimethyl-9β,19-cyclo-5α-cholest-24-en-3β-ol + 2 ferricytochrome b5 + H2O (EC 1.14.13)
   no enzyme is linked to this step in the database
5. 4α-hydroxymethyl,4β,14α-dimethyl-9β,19-cyclo-5α-cholest-24-en-3β-ol + 2 ferrocytochrome b5 + dioxygen + 2 H+ => 4α-formyl,4β,14α-dimethyl-9β,19-cyclo-5α-cholest-24-en-3β-ol + 2 ferricytochrome b5 + 2 H2O (EC 1.14.13)
   no enzyme is linked to this step in the database
6. 4α-formyl,4β,14α-dimethyl-9β,19-cyclo-5α-cholest-24-en-3β-ol + 2 ferrocytochrome b5 + dioxygen + H+ => 4α-carboxy,4β,14α-dimethyl-9β,19-cyclo-5α-cholest-24-en-3β-ol + 2 ferricytochrome b5 + H2O (EC 1.14.13)
   no enzyme is linked to this step in the database
7. 4α-carboxy,4β,14α-dimethyl-9β,19-cyclo-5α-cholest-24-en-3β-ol + NAD+ => 4α,14α-dimethyl-9β,19-cyclo-5α-cholest-24-en-3-one + NADH + CO2 (EC 1.1.1)
   no enzyme is linked to this step in the database
8. 2 H+ + 2 NADPH + 4α,14α-dimethyl-9β,19-cyclo-5α-cholest-24-en-3-one => 2 NADP+ + 2 4α,14α-dimethyl-9β,19-cyclo-5α-cholest-24-en-3β-ol (EC 1.1.1)
   no enzyme is linked to this step in the database
9. 4α,14α-dimethyl-9β,19-cyclo-5α-cholest-24-en-3β-ol => 4α,14α-dimethyl-5α-cholesta-8,24-dien-3β-ol (EC 5.5.1)
   no enzyme is linked to this step in the database
10. 4α,14α-dimethyl-5α-cholesta-8,24-dien-3β-ol + 3 dioxygen + 3 reduced [NADPH-hemoprotein reductase] => 4α-methyl-5α-cholesta-8,14,24-trien-3β-ol + formate + 4 H2O + 3 oxidized [NADPH-hemoprotein reductase] + H+ (EC 1.14.14.154)
   no enzyme is linked to this step in the database
11. 4α-methyl-5α-cholesta-8,14,24-trien-3β-ol + NADPH + H+ => 4α-methyl-zymosterol + NADP+ (EC 1.3.1)
   no enzyme is linked to this step in the database
12. 4α-methyl-zymosterol <=> 4α-methyl-5α-cholesta-7,24-dien-3β-ol (EC 5.3.3.5)
   no enzyme is linked to this step in the database
13. 4α-methyl-5α-cholesta-7,24-dien-3β-ol + dioxygen + 2 ferrocytochrome b5 + 2 H+ => 4α-hydroxymethyl-5α-cholesta-7,24-dien-3β-ol + 2 ferricytochrome b5 + H2O (EC 1.14.13)
   no enzyme is linked to this step in the database
14. 4α-hydroxymethyl-5α-cholesta-7,24-dien-3β-ol + dioxygen + 2 ferrocytochrome b5 + 2 H+ => 4α-formyl-5α-cholesta-7,24-dien-3β-ol + 2 ferricytochrome b5 + 2 H2O (EC 1.14.13)
   no enzyme is linked to this step in the database
15. 4α-formyl-5α-cholesta-7,24-dien-3β-ol + dioxygen + 2 ferrocytochrome b5 + H+ => 4α-carboxy-5α-cholesta-7,24-dien-3β-ol + 2 ferricytochrome b5 + H2O (EC 1.14.13)
   no enzyme is linked to this step in the database
16. 4α-carboxy-5α-cholesta-7,24-dien-3β-ol + NAD+ => 5α-cholesta-7,24-dien-3-one + NADH + CO2 (EC 1.1.1.eh)
   no enzyme is linked to this step in the database
17. 2 H+ + 2 NADPH + 5α-cholesta-7,24-dien-3-one => 2 NADP+ + 2 5α-cholesta-7,24-dien-3β-ol (EC 1.1.1)
   no enzyme is linked to this step in the database
18. 5α-cholesta-7,24-dien-3β-ol + 2 ferrocytochrome b5 + dioxygen + 2 H+ => 7-dehydrodesmosterol + 2 ferricytochrome b5 + 2 H2O (EC 1.14.19.20)
   no enzyme is linked to this step in the database
19. 7-dehydrodesmosterol + NADPH + H+ => desmosterol + NADP+ (EC 1.3.1.21)
   no enzyme is linked to this step in the database
20. desmosterol + NADPH + H+ => cholesterol + NADP+ (EC 1.3.1.72)
   no enzyme is linked to this step in the database

Genes (14): AL7G16560, AL3G33820, AL8G27520, AL7G16550, AL7G12920, AL7G23590, AL6G35540, AL6G35500, AL6G35510, AL6G35530, AL6G35550, AL2G17770, AL4G12410, AL3G44070

The pathway described above is: plant sterol biosynthesis II

Identifier: PWY-6663
Synonyms: cholesterol biosynthesis IV (plants)
Pathway class: Triterpenoid Biosynthesis; Sterol Biosynthesis
Sub-pathways: epoxysqualene biosynthesis
Linked pathways: (2E,6E)-farnesyl diphosphate -> trans, trans-farnesyl diphosphate biosynthesis
Evidence in the reference record: computational

Summary (from the reference record of this pathway):
General Background Sterols are isoprenoid-derived molecules that have essential functions in eukaryotes in general, and in higher plants in particular. In vertebrates cholesterol is by far the major sterol, whereas a mixture of various sterols is present in higher plants: sitosterol (usually predominant), stigmasterol, campesterol, isofucosterol, brassicasterol and cholesterol. Sterols are present in three forms: free sterols (the major form with a free 3β-hydroxyl), steryl esters and steryl glucosides. Free sterols are integral components of the membrane lipid bilayer and thus interact with some molecular species of phosphoglycero(sphingo) lipids. The extent of this interaction plays a functional role in the regulation of membrane fluidity and permeability. Sterols have also been shown to play important roles in embryonic development of vertebrates and the formation of membrane microdomains (rafts), which may constitute signaling centers for multiple pathways [PMID 11278759]. Finally, sterols are precursors of compounds with a high physiological activity such as brassinosteroids, an important class of plant hormones involved in growth and development [PMID 8602526], ecdysteroids in invertebrates [PMID 7791536] and plants, and antheridiol and oogoniols, sexual pheromones of aquatic fungi belonging to the saprolegniale class [PMID 1913877]. In plants: There is evidence that cholesterol is made in small amounts in Arabidopsis [PMID 12215500, 11319028] and pea [PMID 10198111] under normal conditions, though it may be present at higher levels in some members of the Solanaceae family [PMID 15377227, 12692338], such as potato [PMID 12692338]. In Arabidopsis this level rises when upstream enzymatic activities are disrupted [PMID 12215500, 11319028, 15078327, 12100483]. While our knowledge of the major sterol biosynthesis pathway in plants (see plant sterol biosynthesis I) has benefitted greatly from the study of Arabidopsis thaliana and the accumulated intermediates that form when key biosynthetic enzymes are inactivated through mutation, this research has not fully clarified the path of cholesterol biosynthesis in this species. Similar questions remain about the biosynthesis of cholesterol in other plant species. For example, alternative pathways that utilize lanosterol may exist [PMID 19139393]. However, the steps depicted in this pathway involve the same sequence of enzymatic modifications described in plant sterol biosynthesis I and may involve many of the same enzymes.
